Alginate biosynthesis in Paenimyroides tangerinum

Class: Glycan biosynthesis. Proteins placed by automatic annotation (unreviewed entries).

Other members. Genes: EG240_09540 (A0A3P3W4X3)
